Path2Models BMID000000141971: genome-scale metabolic model of Clostridium ljungdahlii (strain ATCC 55383 / DSM 13528 / PETC)
Generated automatically from KEGG and MetaCyc with the SuBliMinaL Toolbox for the Path2Models project (PMID 24180668). The file also holds 1617 placeholder transport steps without genes, one for each metabolite, which are not listed.

The model has 1606 reactions, 3171 metabolites and 1463 genes. Metabolites by compartment: intracellular 1569, extracellular 1569, biomass 33.
The model assigns no subsystems; reactions are grouped by the KEGG pathway of their KEGG reaction, so a group may be only a fragment of its pathway. Arrows are two-way because the pipeline did not curate directions.

Subsystems (reactions, genes):
- Reactions with no subsystem: 610, 473
- Purine metabolism: 95, 133
- Pyrimidine metabolism: 73, 84
- Porphyrin and chlorophyll metabolism: 50, 62
- Fatty acid biosynthesis: 43, 12
- Glycolysis / Gluconeogenesis: 42, 65
- Arginine and proline metabolism: 40, 76
- Cysteine and methionine metabolism: 37, 55
- Pyruvate metabolism: 34, 68
- Methane metabolism: 33, 83
- Glycine, serine and threonine metabolism: 30, 66
- Amino sugar and nucleotide sugar metabolism: 29, 39
- Carbon fixation pathways in prokaryotes: 29, 79
- One carbon pool by folate: 29, 36
- Phenylalanine, tyrosine and tryptophan biosynthesis: 29, 47
- Alanine, aspartate and glutamate metabolism: 28, 64
- Glycerophospholipid metabolism: 28, 28
- Pentose phosphate pathway: 26, 45
- Glyoxylate and dicarboxylate metabolism: 26, 46
- Aminoacyl-tRNA biosynthesis: 26, 57
- Folate biosynthesis: 25, 22
- Butanoate metabolism: 24, 38
- Valine, leucine and isoleucine biosynthesis: 24, 28
- Citrate cycle (TCA cycle): 23, 39
- Nicotinate and nicotinamide metabolism: 23, 23
- Fructose and mannose metabolism: 21, 33
- Pantothenate and CoA biosynthesis: 21, 43
- Carbon fixation in photosynthetic organisms: 20, 45
- Lysine biosynthesis: 19, 43
- Histidine metabolism: 19, 35
- Terpenoid backbone biosynthesis: 18, 25
- Nitrogen metabolism: 17, 45
- Peptidoglycan biosynthesis: 16, 27
- Ubiquinone and other terpenoid-quinone biosynthesis: 15, 9
- Glutathione metabolism: 14, 9
- Thiamine metabolism: 14, 21
- Vitamin B6 metabolism: 13, 10
- Valine, leucine and isoleucine degradation: 12, 7
- Glycerolipid metabolism: 12, 21
- Riboflavin metabolism: 12, 17
- Starch and sucrose metabolism: 11, 12
- Galactose metabolism: 11, 11
- Selenocompound metabolism: 11, 22
- Biotin metabolism: 11, 9
- Benzoate degradation: 10, 13
- Pentose and glucuronate interconversions: 9, 14
- Propanoate metabolism: 9, 23
- C5-Branched dibasic acid metabolism: 9, 21
- Tyrosine metabolism: 9, 17
- Sulfur metabolism: 8, 17
- Phenylalanine metabolism: 8, 24
- Biosynthesis of unsaturated fatty acids: 7, 6
- beta-Alanine metabolism: 7, 12
- D-Glutamine and D-glutamate metabolism: 6, 25
- Streptomycin biosynthesis: 6, 19
- Ascorbate and aldarate metabolism: 5, 7
- Fatty acid degradation: 5, 18
- Tryptophan metabolism: 5, 3
- Cyanoamino acid metabolism: 5, 8
- Tropane, piperidine and pyridine alkaloid biosynthesis: 5, 8
- Taurine and hypotaurine metabolism: 5, 16
- Chloroalkane and chloroalkene degradation: 5, 16
- Lysine degradation: 4, 5
- Xylene degradation: 4, 8
- Polyketide sugar unit biosynthesis: 4, 17
- Polycyclic aromatic hydrocarbon degradation: 4, 1
- Lipoic acid metabolism: 4, 5
- Lipopolysaccharide biosynthesis: 4, 0
- Inositol phosphate metabolism: 3, 3
- Glucosinolate biosynthesis: 3, 4
- Butirosin and neomycin biosynthesis: 3, 8
- Atrazine degradation: 3, 3
- Biosynthesis of siderophore group nonribosomal peptides: 3, 2
- Fatty acid elongation: 2, 1
- Novobiocin biosynthesis: 2, 6
- Isoquinoline alkaloid biosynthesis: 2, 4
- Caprolactam degradation: 2, 2
- Dioxin degradation: 2, 7
- D-Alanine metabolism: 2, 7
- Naphthalene degradation: 2, 4
- Ether lipid metabolism: 2, 1
- Retinol metabolism: 2, 1
- Synthesis and degradation of ketone bodies: 1, 1
- Benzoxazinoid biosynthesis: 1, 3
- Biosynthesis of vancomycin group antibiotics: 1, 3
- Tetracycline biosynthesis: 1, 4
- Aflatoxin biosynthesis: 1, 4
- Toluene degradation: 1, 1
- Nitrotoluene degradation: 1, 10
- Arachidonic acid metabolism: 1, 2
- Zeatin biosynthesis: 1, 1
- N-Glycan biosynthesis: 1, 3
- Phosphonate and phosphinate metabolism: 1, 1
- Penicillin and cephalosporin biosynthesis: 1, 1
- Biosynthesis of ansamycins: 1, 3
- Bisphenol degradation: 1, 1
- Biosynthesis of type II polyketide products: 1, 3
- Aminobenzoate degradation: 1, 1
- alpha-Linolenic acid metabolism: 1, 1
- Styrene degradation: 1, 1

Biomass reaction BIOMASS_REACTION: glycine + L-tyrosine zwitterion + L-aspartate(1-) + L-lysinium(1+) + L-threonine zwitterion + L-isoleucine zwitterion + L-leucine zwitterion + L-valine zwitterion + L-argininium(1+) + L-asparagine zwitterion + glutamate(1-) + L-glutamine zwitterion + L-proline + L-histidine zwitterion + L-alanine zwitterion + L-serine + L-cysteine zwitterion + L-methionine zwitterion + L-phenylalanine + L-tryptophan zwitterion + AMP + GMP(3-) + CMP + UMP(2-) + dAMP + dGMP(2-) + dCMP(2-) + dTMP + glycogen + ATP => ADP + phosphate + biomass